RNA degradation - Fusobacterium watanabei
KEGG pathway fwt03018
Organism: Fusobacterium watanabei (Prokaryotes > Bacteria > Fusobacteriota > Fusobacterium)
Genes are placed on KEGG's reference pathway by orthology. The organism may not use every step.
Only part of this genome's gene assignments is listed here.
Class: Genetic Information Processing > Folding, sorting and degradation

Genes:
  pfkA (CCUG74246_09225): 6-phosphofructokinase 1 [K00850; EC 2.7.1.11]
  pnp (CCUG74246_01550): polyribonucleotide nucleotidyltransferase [K00962; EC 2.7.7.8]
  eno (CCUG74246_03075): enolase 1/2/3 [K01689; EC 4.2.1.11]
  rho (CCUG74246_08960): transcription termination factor Rho [K03628]
  recQ (CCUG74246_05920): ATP-dependent DNA helicase RecQ [K03654; EC 5.6.2.4]
  dnaK (CCUG74246_02800): molecular chaperone DnaK [K04043]
  groL (CCUG74246_06325): chaperonin GroEL [K04077; EC 5.6.1.7]
  srmB (CCUG74246_01825): ATP-dependent RNA helicase DeaD [K05592; EC 5.6.2.7]
  rnr (CCUG74246_06035): ribonuclease R [K12573; EC 3.1.13.1]
